Organism: Rheinheimera salexigens. Proteins placed by automatic annotation (unreviewed entries).

Sub-pathway: L-threonine from L-aspartate
Step 1 of 5: aspartate kinase (EC 2.7.2.4). Genes: BI198_07715 (A0A1E7Q9Z0)
  L-aspartate + ATP = 4-phospho-L-aspartate + ADP [RHEA:23776]
Step 1 of 5: aspartate kinase (EC 2.7.2.4); homoserine dehydrogenase (EC 1.1.1.3). Genes: BI198_05470 (A0A1E7Q4F7)
  L-aspartate + ATP = 4-phospho-L-aspartate + ADP [RHEA:23776]
  L-homoserine + NAD(+) = L-aspartate 4-semialdehyde + NADH + H(+) [RHEA:15757]
  L-homoserine + NADP(+) = L-aspartate 4-semialdehyde + NADPH + H(+) [RHEA:15761]
Step 2 of 5: aspartate-semialdehyde dehydrogenase (EC 1.2.1.11). Genes: asd (BI198_06495, A0A1E7Q5D2)
  L-aspartate 4-semialdehyde + phosphate + NADP(+) = 4-phospho-L-aspartate + NADPH + H(+) [RHEA:24284]
Step 4 of 5: homoserine kinase (EC 2.7.1.39). Genes: thrB (BI198_05475, A0A1E7Q4I6)
  L-homoserine + ATP = O-phospho-L-homoserine + ADP + H(+) [RHEA:13985]

Pathway: L-threonine biosynthesis (amino-acid biosynthesis) in Rheinheimera salexigens.
